Hopanoid biosynthesis in Planktothrix agardhii NIVA-CYA 126/8

Class: Secondary metabolite biosynthesis. Proteins placed by automatic annotation (unreviewed entries).

Other members. Genes: shc (A19Y_3734, A0A073CK04)
